# Cell cycle organisation > cytokinesis > preprophase microtubule organization > TON1-TRM-PP2A (TTP) preprophase band formation complex

Organism: Gossypium hirsutum
Source: MapMan bin assignment (PLAZA 5.0)

Cell cycle organisation > cytokinesis > preprophase microtubule organization > TON1-TRM-PP2A (TTP) preprophase band formation complex > component TON1 (4):
Gohir.A05G343700, Gohir.A10G208060, Gohir.D04G082100, Gohir.D10G216200

Cell cycle organisation > cytokinesis > preprophase microtubule organization > TON1-TRM-PP2A (TTP) preprophase band formation complex > component TRM (8):
- Gohir.A05G372700
- Gohir.A07G067800
- Gohir.A09G243600
- Gohir.A11G060900
- Gohir.D04G042900
- Gohir.D07G072400
- Gohir.D09G244300
- Gohir.D11G065000

Cell cycle organisation > cytokinesis > preprophase microtubule organization > TON1-TRM-PP2A (TTP) preprophase band formation complex > catalytic component PP2A-phosphatase (18):
- Gohir.A01G198600
- Gohir.A12G174600
- Gohir.D04G094400
- Gohir.A08G011500
- Gohir.D01G188800
- Gohir.D12G177300
- Gohir.A13G213000
- Gohir.A04G054021
- Gohir.A05G320300
- Gohir.A04G096600
- Gohir.D01G117400
- Gohir.A11G028180
- Gohir.A01G133800
- Gohir.D05G322500
- Gohir.D05G000700
- Gohir.D11G031400
- Gohir.D04G136400
- Gohir.D08G022000

Cell cycle organisation > cytokinesis > preprophase microtubule organization > TON1-TRM-PP2A (TTP) preprophase band formation complex > scaffolding component PP2A-phosphatase (11):
Gohir.A12G168500, Gohir.A11G005800, Gohir.D13G071000, Gohir.D12G172100, Gohir.D08G106400, Gohir.D11G004900, Gohir.A08G094486, Gohir.D08G106500, Gohir.D12G266300, Gohir.A12G266100, Gohir.A13G053582

Cell cycle organisation > cytokinesis > preprophase microtubule organization > TON1-TRM-PP2A (TTP) preprophase band formation complex > PP2A-phosphatase regulatory component TON2/FASS (2):
Gohir.A10G161800, Gohir.D10G168300

Identifier: 13.4.1.2
Parent bin: Cell cycle organisation > cytokinesis > preprophase microtubule organization
Child terms with annotated genes: Cell cycle organisation > cytokinesis > preprophase microtubule organization > TON1-TRM-PP2A (TTP) preprophase band formation complex > component TON1 (4); Cell cycle organisation > cytokinesis > preprophase microtubule organization > TON1-TRM-PP2A (TTP) preprophase band formation complex > component TRM (8); Cell cycle organisation > cytokinesis > preprophase microtubule organization > TON1-TRM-PP2A (TTP) preprophase band formation complex > catalytic component PP2A-phosphatase (18); Cell cycle organisation > cytokinesis > preprophase microtubule organization > TON1-TRM-PP2A (TTP) preprophase band formation complex > scaffolding component PP2A-phosphatase (11); Cell cycle organisation > cytokinesis > preprophase microtubule organization > TON1-TRM-PP2A (TTP) preprophase band formation complex > PP2A-phosphatase regulatory component TON2/FASS (2)
